# Alanine, aspartate and glutamate metabolism - Comamonas terrigena
KEGG pathway ctez00250
Organism: Comamonas terrigena (Prokaryotes > Bacteria > Betaproteobacteria > Comamonas)
The steps and any description are KEGG's general ones. This genome's genes are matched to them by orthology.
Class: Metabolism > Amino acid metabolism

Reactions:
  Succinate semialdehyde => Succinate. Succinate semialdehyde + NAD+ + H2O <=> Succinate + NADH + H+ (R00713, EC 1.2.1.16). Catalysed by succinate-semialdehyde dehydrogenase / glutarate-semialdehyde dehydrogenase: CT3_05870, gabD (CT3_33150).
  Succinate semialdehyde => Succinate. Succinate semialdehyde + NADP+ + H2O <=> Succinate + NADPH + H+ (R00714, EC 1.2.1.16, 1.2.1.79). Catalysed by succinate-semialdehyde dehydrogenase / glutarate-semialdehyde dehydrogenase: CT3_05870, gabD.
  L-Glutamate <=> Ammonia + 2-Oxoglutarate. L-Glutamate + NAD+ + H2O <=> 2-Oxoglutarate + Ammonia + NADH + H+ (R00243, EC 1.4.1.3). Catalysed by glutamate dehydrogenase (NAD(P)+): gdhA_1 (CT3_00900).
  L-Glutamate <=> Ammonia + 2-Oxoglutarate. L-Glutamate + NADP+ + H2O <=> 2-Oxoglutarate + Ammonia + NADPH + H+ (R00248, EC 1.4.1.13, 1.4.1.3, 1.4.1.4). Catalysed by glutamate dehydrogenase (NAD(P)+): gdhA_1; glutamate dehydrogenase (NADP+): gdhA_2 (CT3_31620); glutamate synthase (NADPH) large chain: glt1 (CT3_06590); glutamate synthase (NADPH) small chain: gltD (CT3_06600).
  L-Glutamine + 2-Oxoglutarate => L-Glutamate. 2 L-Glutamate + NADP+ <=> L-Glutamine + 2-Oxoglutarate + NADPH + H+ (R00114, EC 1.4.1.13). Catalysed by glutamate synthase (NADPH) large chain: glt1; glutamate synthase (NADPH) small chain: gltD.
  L-Glutamate => L-Glutamine. ATP + L-Glutamate + Ammonia <=> ADP + Orthophosphate + L-Glutamine (R00253, EC 6.3.1.2). Catalysed by glutamine synthetase: glnA (CT3_30170).
  L-Glutamine => Ammonia + L-Glutamate. L-Glutamine + H2O <=> L-Glutamate + Ammonia (R00256, EC 3.5.1.38, 6.3.5.5). Catalysed by carbamoyl-phosphate synthase large subunit: carB (CT3_13280); carbamoyl-phosphate synthase small subunit: carA (CT3_13270); glutamin-(asparagin-)ase: ansB (CT3_03740).
  L-Glutamine => Carbamoyl phosphate. 2 ATP + L-Glutamine + HCO3- + H2O <=> 2 ADP + Orthophosphate + L-Glutamate + Carbamoyl phosphate (R00575, EC 6.3.5.5). Catalysed by carbamoyl-phosphate synthase large subunit: carB; carbamoyl-phosphate synthase small subunit: carA.
  L-Glutamine => D-Glucosamine 6-phosphate. L-Glutamine + D-Fructose 6-phosphate <=> L-Glutamate + D-Glucosamine 6-phosphate (R00768, EC 2.6.1.16). Catalysed by glutamine---fructose-6-phosphate transaminase (isomerizing): glmS (CT3_05300).
  L-Glutamine => 5-Phosphoribosylamine. 5-Phosphoribosylamine + Diphosphate + L-Glutamate <=> L-Glutamine + 5-Phospho-alpha-D-ribose 1-diphosphate + H2O (R01072, EC 2.4.2.14). Catalysed by amidophosphoribosyltransferase: purF (CT3_26640).
  (S)-1-Pyrroline-5-carboxylate <=> L-Glutamate. (S)-1-Pyrroline-5-carboxylate + NAD+ + 2 H2O <=> L-Glutamate + NADH + H+ (R00707, EC 1.2.1.88). Catalysed by 1-pyrroline-5-carboxylate dehydrogenase: CT3_03510; RHH-type transcriptional regulator, proline utilization regulon repressor / proline dehydrogenase / delta 1-pyrroline-5-carboxylate dehydrogenase: CT3_15160.
  (S)-1-Pyrroline-5-carboxylate <=> L-Glutamate. (S)-1-Pyrroline-5-carboxylate + NADP+ + 2 H2O <=> L-Glutamate + NADPH + H+ (R00708, EC 1.2.1.88). Catalysed by 1-pyrroline-5-carboxylate dehydrogenase: CT3_03510; RHH-type transcriptional regulator, proline utilization regulon repressor / proline dehydrogenase / delta 1-pyrroline-5-carboxylate dehydrogenase: CT3_15160.
  L-Alanine <=> Pyruvate. L-Alanine + 2-Oxoglutarate <=> Pyruvate + L-Glutamate (R00258, EC 2.6.1.2). Catalysed by alanine-synthesizing transaminase: CT3_33630.
  L-Asparagine => L-Aspartate. L-Asparagine + H2O <=> L-Aspartate + Ammonia (R00485, EC 3.5.1.1, 3.5.1.38). Catalysed by L-asparaginase: CT3_20950, CT3_21690; glutamin-(asparagin-)ase: ansB.
  L-Aspartate => Fumarate. L-Aspartate <=> Fumarate + Ammonia (R00490, EC 4.3.1.1). Catalysed by aspartate ammonia-lyase: aspA (CT3_07900).
  L-Aspartate <=> D-Aspartate (R00491, EC 5.1.1.13). Catalysed by aspartate racemase: CT3_00420, CT3_30590.
  L-Aspartate => N6-(1,2-Dicarboxyethyl)-AMP. GTP + IMP + L-Aspartate <=> GDP + Orthophosphate + N6-(1,2-Dicarboxyethyl)-AMP (R01135, EC 6.3.4.4). Catalysed by adenylosuccinate synthase: purA (CT3_30230).
  N6-(1,2-Dicarboxyethyl)-AMP => Fumarate. N6-(1,2-Dicarboxyethyl)-AMP <=> Fumarate + AMP (R01083, EC 4.3.2.2). Catalysed by adenylosuccinate lyase: purB (CT3_40770).
  L-Aspartate => N-Carbamoyl-L-aspartate. Carbamoyl phosphate + L-Aspartate <=> Orthophosphate + N-Carbamoyl-L-aspartate (R01397, EC 2.1.3.2). Catalysed by aspartate carbamoyltransferase catalytic subunit: pyrB (CT3_09410).
  L-Aspartate => N-(L-Arginino)succinate. ATP + L-Citrulline + L-Aspartate <=> AMP + Diphosphate + N-(L-Arginino)succinate (R01954, EC 6.3.4.5). Catalysed by argininosuccinate synthase: argG (CT3_26710).
  N-(L-Arginino)succinate => Fumarate. N-(L-Arginino)succinate <=> Fumarate + L-Arginine (R01086, EC 4.3.2.1). Catalysed by argininosuccinate lyase: argH (CT3_34600).

Compounds on the reference map, across all species:
Ammonia; Pyruvate; L-Glutamate; 2-Oxoglutarate; Oxaloacetate; L-Alanine; Succinate; L-Aspartate; L-Glutamine; Fumarate; L-Asparagine; Citrate; Carbamoyl phosphate; Succinate semialdehyde; 4-Aminobutanoate; D-Glucosamine 6-phosphate; D-Aspartate; N-Carbamoyl-L-aspartate; 2-Oxoglutaramate; N-Acetyl-L-aspartate; 2-Oxosuccinamate; 5-Phosphoribosylamine; N-(L-Arginino)succinate; N6-(1,2-Dicarboxyethyl)-AMP; (S)-1-Pyrroline-5-carboxylate; N-Acetylaspartylglutamate; beta-Citryl-L-glutamate; N-Acetylaspartylglutamylglutamate

Related pathways:
  Glycolysis / Gluconeogenesis; Citrate cycle (TCA cycle); Arginine biosynthesis; Purine metabolism; Pyrimidine metabolism; Glycine, serine and threonine metabolism; Monobactam biosynthesis; Lysine biosynthesis; Arginine and proline metabolism; Histidine metabolism; beta-Alanine metabolism; Cyanoamino acid metabolism; D-Amino acid metabolism; Glutathione metabolism; Amino sugar and nucleotide sugar metabolism; Pyruvate metabolism; Glyoxylate and dicarboxylate metabolism; Butanoate metabolism; C5-Branched dibasic acid metabolism; Nicotinate and nicotinamide metabolism; Pantothenate and CoA biosynthesis; Porphyrin metabolism; Nitrogen metabolism
